EMBL GEMs Nocardiopsis sinuspersici UTMC102: Pentose and glucuronate interconversions
Organism: Nocardiopsis sinuspersici UTMC102
4 reactions and 3 genes.
The model file names no subsystems; reactions are grouped by the subsystem or pathway that their identifiers have in BiGG, VMH, KEGG or MetaCyc, so a group may be only a fragment of its pathway.

1. Alpha-N-arabinofuranosidase
   2 H2O + Alpha-L-Arabinan (3 subunits) -> 3 L-Arabinose  (extracellular space)
   Genes: WP_077690674.1

2. Ribitol transport in via proton symporter
   H+ [extracellular space] + Ribitol [extracellular space] -> H+ [cytosol] + Ribitol [cytosol]

3. Ribitol dehydrogenase, EC 1.1.1.56
   Nicotinamide adenine dinucleotide + Ribitol <-> H+ + Nicotinamide adenine dinucleotide - reduced + D-Ribulose  (cytosol)
   Genes: WP_077692408.1

4. RBK Dr, EC 2.7.1.16, 2.7.1.47
   ATP + D-Ribulose -> ADP + H+ + D-Ribulose 5-phosphate  (cytosol)
   Genes: WP_077689394.1